XMP biosynthesis via de novo pathway in Thiogranum longum

Class: Purine metabolism. Proteins placed by automatic annotation (unreviewed entries).

Sub-pathway: XMP from IMP
Step 1 of 1: IMP dehydrogenase (EC 1.1.1.205). Genes: guaB (DFR30_0719, A0A4R1HDV3)
  IMP + NAD(+) + H2O = XMP + NADH + H(+) [RHEA:11708]
